Mureine biosynthesis in Candidatus Falkowbacteria bacterium

Genome GCA_016699775.1 (Other_Bacteria); 9 of 11 orthologous groups present.

- MurA, UDP-N-acetylglucosamine enolpyruvyl transferase (COG0766; EC 2.5.1.7): IPN41_03885 (QQS60230.1, 420 aa)
  phosphoenolpyruvate + UDP-N-acetyl-alpha-D-glucosamine = UDP-N-acetyl-3-O-(1-carboxyvinyl)-alpha-D-glucosamine + phosphate
- MurB, UDP-N-acetylmuramate dehydrogenase (COG0812; 1.3.1.98): IPN41_02130 (QQS60750.1, 314 aa)
  UDP-N-acetyl-alpha-D-muramate + NADP(+) = UDP-N-acetyl-3-O-(1-carboxyvinyl)-alpha-D-glucosamine + NADPH + H(+)
- MurC, UDP-N-acetylmuramate-alanine ligase (COG0773; EC 6.3.2.8): IPN41_02125 (QQS60749.1, 470 aa)
  UDP-N-acetyl-alpha-D-muramate + L-alanine + ATP = UDP-N-acetyl-alpha-D-muramoyl-L-alanine + ADP + phosphate + H(+)
- MurD, UDP-N-acetylmuramoylalanine-D-glutamate ligase (COG0771; EC 6.3.2.9): IPN41_01025 (QQS60548.1, 437 aa)
  UDP-N-acetyl-alpha-D-muramoyl-L-alanine + D-glutamate + ATP = UDP-N-acetyl-alpha-D-muramoyl-L-alanyl-D-glutamate + ADP + phosphate + H(+)
- MurE, UDP-N-acetylmuramyl tripeptide synthase (COG0769; EC 6.3.2.13): IPN41_03555 (QQS60173.1, 475 aa)
  UDP-N-acetyl-alpha-D-muramoyl-L-alanyl-D-glutamate + meso-2,6-diaminopimelate + ATP = UDP-N-acetyl-alpha-D-muramoyl-L-alanyl-gamma-D-glutamyl-meso-2,6-diaminopimelate + ADP + phosphate + H(+)
- MurF, UDP-N-acetylmuramyl pentapeptide synthase (COG0770; EC 6.3.2.10): IPN41_02065 (QQS60738.1, 427 aa)
  UDP-N-acetyl-alpha-D-muramoyl-L-alanyl-gamma-D-glutamyl-L-lysine + D-alanyl-D-alanine + ATP = UDP-N-acetyl-alpha-D-muramoyl-L-alanyl-gamma-D-glutamyl-L-lysyl-D-alanyl-D-alanine + ADP + phosphate + H(+)
- Rfe, UDP-N-acetylmuramyl pentapeptide phosphotransferase/UDP-N-acetylglucosamine-1-phosphate transferase (COG0472; EC 2.7.8.13): IPN41_02455 (QQS59969.1, 348 aa), IPN41_02500 (QQS59978.1, 356 aa)
  UDP-N-acetyl-alpha-D-muramoyl-L-alanyl-gamma-D-glutamyl-L-lysyl-D-alanyl-D-alanine + di-trans,octa-cis-undecaprenyl phosphate = Mur2Ac(oyl-L-Ala-gamma-D-Glu-L-Lys-D-Ala-D-Ala)-di-trans,octa-cis-undecaprenyl diphosphate + UMP
- MurG, UDP-N-acetylglucosamine:LPS N-acetylglucosamine transferase (COG0707; EC 2.4.1.227): IPN41_02120 (QQS60748.1, 352 aa)
  Mur2Ac(oyl-L-Ala-gamma-D-Glu-L-Lys-D-Ala-D-Ala)-di-trans,octa-cis-undecaprenyl diphosphate + UDP-N-acetyl-alpha-D-glucosamine = beta-D-GlcNAc-(1->4)-Mur2Ac(oyl-L-Ala-gamma-D-Glu-L-Lys-D-Ala-D-Ala)-di-trans,octa-cis-undecaprenyl diphosphate + UDP + H(+)
- DdlA, D-alanine-D-alanine ligase (COG1181; EC 6.3.2.4): IPN41_04355 (QQS60312.1, 393 aa)
  2 D-alanine + ATP = D-alanyl-D-alanine + ADP + phosphate + H(+)
Not found in this genome: MurI (COG0796), Alr (COG0787)
